Organism: Cenchrus purpureus
Source: MapMan bin assignment (PLAZA 5.0)

Glutamine synthetase activities (11):
GWHGAORA026779, GWHGAORA025173, GWHGAORA026785, GWHGAORA025193, GWHGAORA051240, GWHGAORA020976, GWHGAORA051218, GWHGAORA019377, GWHGAORA060645, GWHGAORA063456, GWHGAORA055120

Glutamate synthase activities (7):
GWHGAORA003829, GWHGAORA005848, GWHGAORA006034, GWHGAORA032061, GWHGAORA038771, GWHGAORA044353, GWHGAORA049832

MapMan bin: Nutrient uptake > nitrogen assimilation > ammonium assimilation
Identifier: 25.1.4
Parent bin: Nutrient uptake > nitrogen assimilation
Child terms with annotated genes: Nutrient uptake > nitrogen assimilation > ammonium assimilation > glutamine synthetase activities (11); Nutrient uptake > nitrogen assimilation > ammonium assimilation > glutamate synthase activities (7)
